Organism: Caballeronia zhejiangensis. Proteins placed by automatic annotation (unreviewed entries).

Sub-pathway: L-methionine from S-methyl-5-thio-alpha-D-ribose 1-phosphate
Step 1 of 6: S-methyl-5-thioribose-1-phosphate isomerase (EC 5.3.1.23). Genes: mtnA (BG60_18565, A0A656QCQ8)
  5-(methylsulfanyl)-alpha-D-ribose 1-phosphate = 5-(methylsulfanyl)-D-ribulose 1-phosphate [RHEA:19989]
  5-deoxy-alpha-D-ribose 1-phosphate = 5-deoxy-D-ribulose 1-phosphate [RHEA:61296]

Not placed at a step:
Other members. Genes: BG60_14665 (A0A656QEM2)

Pathway: L-methionine biosynthesis via salvage pathway (amino-acid biosynthesis) in Caballeronia zhejiangensis.
